MapMan bin: Cell cycle organisation > germline development > gamete fusion > gamete membrane fusogen (HAP2)
Species: Petunia axillaris
Database: MapMan bin assignment (PLAZA 5.0)
Identifier: 13.7.2.1
Parent bin: Cell cycle organisation > germline development > gamete fusion

Genes assigned to this bin (2):
- Peaxi162Scf00714g00422
- Peaxi162Scf00714g00430
